Nucleotide Salvage Pathway in Roseovarius indicus B108
Subsystem of EMBL GEMs Roseovarius indicus B108, a genome-scale metabolic model of Roseovarius indicus B108. It holds 101 reactions and 59 genes.
The model file names no subsystems; reactions are grouped by the subsystem or pathway that their identifiers have in BiGG, VMH, KEGG or MetaCyc, so a group may be only a fragment of its pathway.

- 2',3'-Cyclic UMP + H2O => 3'-UMP + H+ in the periplasm. 2',3'-cyclic-nucleotide phosphodiesterase (UMP) (periplasm) (EC 3.1.4.16), encoded by WP_082647428.1.
- 3'-UMP + H2O => Phosphate + Uridine in the periplasm. 3'-nucleotidase (UMP) (periplasm) (EC 3.1.3.6), encoded by WP_082647428.1.
- 2',3'-Cyclic CMP + H2O => 3'-cmp + H+ in the periplasm. 2',3'-cyclic-nucleotide phosphodiesterase (CMP) (periplasm) (EC 3.1.4.16), encoded by WP_082647428.1.
- 3'-cmp + H2O => Cytidine + Phosphate in the periplasm. 3'-nucleotidase (CMP) (periplasm) (EC 3.1.3.6), encoded by WP_082647428.1.
- 2',3'-Cyclic AMP + H2O => 3'-AMP + H+ in the periplasm. 2',3'-cyclic-nucleotide phosphodiesterase (AMP) (periplasm) (EC 3.1.4.16), encoded by WP_082647428.1.
- 3'-AMP + H2O => Adenosine + Phosphate in the periplasm. 3'-nucleotidase (AMP) (periplasm) (EC 3.1.3.6), encoded by WP_082647428.1.
- 2',3'-Cyclic GMP + H2O => 3'-GMP + H+ in the periplasm. 2',3'-cyclic-nucleotide phosphodiesterase (GMP) (periplasm) (EC 3.1.4.16), encoded by WP_082647428.1.
- 3'-GMP + H2O => Guanosine + Phosphate in the periplasm. 3'-nucleotidase (GMP) (periplasm) (EC 3.1.3.6), encoded by WP_082647428.1.
- AMP + ATP <=> 2 ADP in the cytosol. Adenylate kinase (EC 2.7.4.3), encoded by RIdsm_RS19165.
- AMP + GTP <=> ADP + GDP in the cytosol. Adentylate kinase (GTP) (EC 2.7.4.4), encoded by RIdsm_RS19165.
- ATP => CAMP + Diphosphate in the cytosol. Adenylate cyclase (EC 4.6.1.1), encoded by WP_057820090.1 or WP_082647544.1 or (WP_057818718.1 and WP_082647544.1).
- CAMP + H2O => AMP + H+ in the cytosol. 3',5'-cyclic-nucleotide phosphodiesterase (EC 3.1.4.53), no gene assigned.
- AMP + H2O => Adenine + Alpha-D-Ribose 5-phosphate in the cytosol. AMP nucleosidase (EC 3.2.2.4), encoded by RIdsm_RS23725.
- Adenine + H+ + H2O => Hypoxanthine + Ammonium in the cytosol. Adenine deaminase (EC 3.5.4.2), encoded by RIdsm_RS21895 or ade.
- H2O + Hypoxanthine + NAD+ => H+ + NADH + Xanthine in the cytosol. Hypoxanthine dehydrogenase (EC 1.17.1.4), encoded by WP_057815711.1 or RIdsm_RS12030 or RIdsm_RS21150 or (xdhA and xdhB).
- Phosphate + Xanthosine <=> Alpha-D-Ribose 1-phosphate + Xanthine in the cytosol. Purine-nucleoside phosphorylase (Xanthosine) (EC 2.4.2.1), encoded by deoD.
- Adenosine + Phosphate <=> Adenine + Alpha-D-Ribose 1-phosphate in the cytosol. Purine-nucleoside phosphorylase (Adenosine) (EC 2.4.2.1), encoded by deoD.
- Adenine + 5-Phospho-alpha-D-ribose 1-diphosphate => AMP + Diphosphate in the cytosol. Adenine phosphoribosyltransferase (EC 2.4.2.8), encoded by RIdsm_RS23115.
- Deoxyadenosine + Phosphate <=> 2-Deoxy-D-ribose 1-phosphate + Adenine in the cytosol. Purine-nucleoside phosphorylase (Deoxyadenosine) (EC 2.4.2.1), encoded by deoD.
- Deoxyuridine + Phosphate <=> 2-Deoxy-D-ribose 1-phosphate + Uracil in the cytosol. Deoxyuridine phosphorylase (EC 2.4.2.4), encoded by deoD or RIdsm_RS19520.
- Deoxyguanosine + Phosphate <=> 2-Deoxy-D-ribose 1-phosphate + Guanine in the cytosol. Purine-nucleoside phosphorylase (Deoxyguanosine) (EC 2.4.2.4), encoded by deoD.
- Deoxyinosine + Phosphate <=> 2-Deoxy-D-ribose 1-phosphate + Hypoxanthine in the cytosol. Purine-nucleoside phosphorylase (Deoxyinosine) (EC 2.4.2.4), encoded by deoD.
- Phosphate + Thymidine <=> 2-Deoxy-D-ribose 1-phosphate + Thymine in the cytosol. Thymidine phosphorylase (EC 2.4.2.4), encoded by RIdsm_RS19520.
- Hypoxanthine + 5-Phospho-alpha-D-ribose 1-diphosphate => IMP + Diphosphate in the cytosol. Hypoxanthine phosphoribosyltransferase (Hypoxanthine) (EC 2.4.2.8), encoded by hpt or gpt.
- H2O + IMP => Inosine + Phosphate in the cytosol. 5'-nucleotidase (IMP) (EC 3.1.3.5), encoded by surE.
- H2O + Inosine => Hypoxanthine + D-Ribose in the cytosol. Inosine hydrolase (EC 3.2.2.8), encoded by RIdsm_RS15120.
- Inosine + Phosphate <=> Hypoxanthine + Alpha-D-Ribose 1-phosphate in the cytosol. Purine-nucleoside phosphorylase (Inosine) (EC 2.4.2.15), encoded by deoD.
- Guanosine + Phosphate <=> Guanine + Alpha-D-Ribose 1-phosphate in the cytosol. Purine-nucleoside phosphorylase (Guanosine) (EC 2.4.2.15), encoded by deoD.
- Guanine + H+ + H2O => Ammonium + Xanthine in the cytosol. Guanine deaminase (EC 3.5.4.3), encoded by guaD.
- H2O + NAD+ + Xanthine => H+ + NADH + Urate in the cytosol. Xanthine dehydrogenase (EC 1.17.1.4), encoded by WP_057815711.1 or RIdsm_RS12030 or RIdsm_RS21150 or WP_057820813.1 or (xdhA and xdhB).
- 5-Phospho-alpha-D-ribose 1-diphosphate + Xanthine => Diphosphate + Xanthosine 5'-phosphate in the cytosol. Xanthine phosphoribosyltransferase (EC 2.4.2.8), encoded by gpt.
- H2O + Xanthosine 5'-phosphate => Phosphate + Xanthosine in the cytosol. 5'-nucleotidase (XMP) (EC 3.1.3.5), encoded by surE or WP_082647428.1.
- H2O + Xanthosine => D-Ribose + Xanthine in the cytosol. Xanthosine hydrolase (EC 3.2.2.1), encoded by RIdsm_RS15120.
- Guanine + 5-Phospho-alpha-D-ribose 1-diphosphate => GMP + Diphosphate in the cytosol. Guanine phosphoribosyltransferase (EC 2.4.2.8), encoded by RIdsm_RS23115 or hpt or gpt.
- ATP + GMP <=> ADP + GDP in the cytosol. Guanylate kinase (GMP:ATP) (EC 2.7.4.8), encoded by gmk.
- GMP + H2O => Guanosine + Phosphate in the cytosol. 5'-nucleotidase (GMP) (EC 3.1.3.5), encoded by surE or WP_082647428.1.
- ATP + Guanosine => ADP + GMP + H+ in the cytosol. Guanosine kinase (EC 2.7.1.73), encoded by WP_082647533.1.
- ATP + Inosine => ADP + H+ + IMP in the cytosol. Insosine kinase (EC 2.7.1.73), encoded by WP_082647533.1.
- H+ + NADH + O2 + Uracil => NAD+ + Ureidoacrylate peracid in the cytosol. Pyrimidine oxygenase, encoded by RIdsm_RS04120 and WP_082647299.1.
- H2O + Ureidoacrylate peracid => Carbamate + H+ + Peroxyaminoacrylate in the cytosol. Peroxyureidoacrylate hydrolase (EC 3.5.1.110), encoded by WP_057814653.1.
- Carbamate + 2 H+ => CO2 + Ammonium in the cytosol. Carbamate deaminase (EC 4.2.1.104), spontaneous (no gene).
- NADH + Peroxyaminoacrylate => 3-Aminoacrylate + H2O + NAD+ in the cytosol. Peroxyaminoacrylate reductase, encoded by RIdsm_RS10005.
- 3-Aminoacrylate + H+ + H2O => Malonate semialdehyde + Ammonium in the cytosol. 3-aminoacrylate hydrolase (EC 3.5.1.-), encoded by RIdsm_RS04805.
- 5-Phospho-alpha-D-ribose 1-diphosphate + Uracil => Diphosphate + UMP in the cytosol. Uracil phosphoribosyltransferase (EC 2.4.2.9), encoded by upp.
- H2O + UMP => Phosphate + Uridine in the cytosol. 5'-nucleotidase (UMP) (EC 3.1.3.5), encoded by surE or WP_082647428.1.
- ATP + UMP <=> ADP + UDP in the cytosol. UMP kinase (EC 2.7.4.4), encoded by RIdsm_RS20390 or pyrH.
- ATP + H+ + H2O => ITP + Ammonium in the cytosol. ATP amine hydrolysis (spontaneous) (EC 3.5.4.18), spontaneous (no gene).
- AMP + ITP <=> ADP + IDP in the cytosol. Adentylate kinase (ITP), encoded by RIdsm_RS19165.
- H2O + ITP => H+ + IMP + Diphosphate in the cytosol. Nucleoside triphosphate pyrophosphorylase (itp) (EC 3.6.1.8), encoded by rdgB.
- Cytosine + H+ + H2O => Ammonium + Uracil in the cytosol. Cytosine deaminase (EC 3.5.4.1), encoded by RIdsm_RS06315 or WP_082647483.1.
- ATP + CMP <=> ADP + CDP in the cytosol. Cytidylate kinase (CMP) (EC 2.7.4.25), encoded by RIdsm_RS20390.
- ATP + CDP <=> ADP + CTP in the cytosol. Nucleoside-diphosphate kinase (ATP:CDP) (EC 2.7.4.6), encoded by ndk or RIdsm_RS19165.
- CTP + H2O => CMP + H+ + Diphosphate in the cytosol. Nucleoside triphosphate pyrophosphorylase (ctp) (EC 3.6.1.8), encoded by mutT or RIdsm_RS07435 or mazG.
- CTP + Flavodoxin (reduced) - obsolete => DCTP + H2O + Flavodoxin (oxidized) - obsolete in the cytosol. Ribonucleoside-triphosphate reductase (CTP) (flavodoxin), no gene assigned.
- ATP + DCDP <=> ADP + DCTP in the cytosol. Nucleoside-diphosphate kinase (ATP:dCDP) (EC 2.7.4.6), encoded by ndk or RIdsm_RS19165.
- DCTP + H2O => DCMP + H+ + Diphosphate in the cytosol. Nucleoside triphosphate pyrophosphorylase (dctp) (EC 3.6.1.65), encoded by mutT or RIdsm_RS07435 or mazG.
- ATP + DCMP <=> ADP + DCDP in the cytosol. Cytidylate kinase (dCMP) (EC 2.7.4.25), encoded by RIdsm_RS20390.
- DCMP + H2O => Deoxycytidine + Phosphate in the cytosol. 5'-nucleotidase (dCMP) (EC 3.1.3.89), encoded by surE or WP_082647428.1.
- Deoxycytidine + H+ + H2O => Deoxyuridine + Ammonium in the cytosol. Deoxycytidine deaminase (EC 3.5.4.5), encoded by RIdsm_RS19525.
- ATP + Deoxyuridine => ADP + DUMP + H+ in the cytosol. Deoxyuridine kinase (ATP:Deoxyuridine) (EC 2.7.1.21), encoded by RIdsm_RS20430.
- DUMP + H2O => Deoxyuridine + Phosphate in the cytosol. 5'-nucleotidase (dUMP) (EC 3.1.3.89), encoded by surE or WP_082647428.1.
- DUMP + 5,10-Methylenetetrahydrofolate => 7,8-Dihydrofolate + DTMP in the cytosol. Thymidylate synthase (EC 2.1.1.45), encoded by RIdsm_RS07140.
- ATP + DTMP <=> ADP + DTDP in the cytosol. DTMP kinase (EC 2.7.4.9), encoded by tmk.
- ATP + DTDP <=> ADP + DTTP in the cytosol. Nucleoside-diphosphate kinase (ATP:dTDP) (EC 2.7.4.6), encoded by ndk or RIdsm_RS19165.
- DTTP + H2O => DTMP + H+ + Diphosphate in the cytosol. Nucleoside triphosphate pyrophosphorylase (dttp) (EC 3.6.1.19), encoded by mazG.
- DTMP + H2O => Phosphate + Thymidine in the cytosol. 5'-nucleotidase (dTMP) (EC 3.1.3.89), encoded by surE or WP_082647428.1.
- ATP + Thymidine => ADP + DTMP + H+ in the cytosol. Thymidine kinase (ATP:thymidine) (EC 2.7.1.21), encoded by RIdsm_RS20430.
- ATP + DUMP <=> ADP + DUDP in the cytosol. Uridylate kinase (dUMP) (EC 2.7.4.9), encoded by RIdsm_RS20390 or pyrH.
- ATP + DUDP <=> ADP + DUTP in the cytosol. Nucleoside-diphosphate kinase (ATP:dUDP) (EC 2.7.4.6), encoded by ndk or RIdsm_RS19165.
- DUTP + H2O => DUMP + H+ + Diphosphate in the cytosol. DUTP diphosphatase (EC 3.6.1.23), encoded by dut.
- CDP + Reduced thioredoxin => DCDP + H2O + Oxidized thioredoxin in the cytosol. Ribonucleoside-diphosphate reductase (CDP) (EC 1.17.4.1), encoded by trxA or RIdsm_RS10630 or RIdsm_RS12345 or RIdsm_RS16315.
- 2 GTP => 2 Diphosphate + Cyclic diguanosine monophosphate in the cytosol. Diguanylate cyclase, encoded by WP_057812109.1 or RIdsm_RS24120 or ntrX or RIdsm_RS02245 or RIdsm_RS17495 or RIdsm_RS22615.
- GTP + H+ + H2O => Ammonium + XTP in the cytosol. GTP amine hydrolysis (spontaneous), spontaneous (no gene).
- H2O + XTP => H+ + Diphosphate + Xanthosine 5'-phosphate in the cytosol. Nucleoside triphosphate pyrophosphorylase (xtp) (EC 3.6.1.66), encoded by rdgB.
- H2O + 5-Phosphoguanylyl(3->5)guanosine => 2 GMP + H+ in the cytosol. Linear diguanylate phosphodiesterase, no gene assigned.
- ATP + GDP <=> ADP + GTP in the cytosol. Nucleoside-diphosphate kinase (ATP:GDP) (EC 2.7.4.6), encoded by ndk or RIdsm_RS19165.
- ATP + UDP <=> ADP + UTP in the cytosol. Nucleoside-diphosphate kinase (ATP:UDP) (EC 2.7.4.6), encoded by ndk or RIdsm_RS19165.
- H2O + UTP => H+ + Diphosphate + UMP in the cytosol. Nucleoside triphosphate pyrophosphorylase (utp) (EC 3.6.1.8), encoded by mazG.
- ATP + H+ + Nicotinate D-ribonucleotide <=> Deamino-NAD+ + Diphosphate in the cytosol. Nicotinate-nucleotide adenylyltransferase (EC 2.7.7.18), encoded by RIdsm_RS18665.
- CMP + H2O => Cytidine + Phosphate in the cytosol. 5'-nucleotidase (CMP) (EC 3.1.3.91), encoded by surE or WP_082647428.1.
- Cytidine + H+ + H2O => Ammonium + Uridine in the cytosol. Cytidine deaminase (EC 3.5.4.5), encoded by RIdsm_RS19525.
- AMP + H2O => Adenosine + Phosphate in the cytosol. 5'-nucleotidase (AMP) (EC 3.1.3.5), encoded by surE or WP_082647428.1.
- Adenosine + H+ + H2O => Inosine + Ammonium in the cytosol. Adenosine deaminase (EC 3.5.4.4), encoded by RIdsm_RS03850.
- Adenosine + ATP => ADP + AMP + H+ in the cytosol. Adenosine kinase (EC 2.7.1.74), encoded by RIdsm_RS19165 or WP_082647533.1.
- GTP + H2O => GMP + H+ + Diphosphate in the cytosol. Nucleoside triphosphate pyrophosphorylase (gtp) (EC 3.6.1.8), encoded by mutT or mazG or RIdsm_RS22370.
- ATP + H2O => AMP + H+ + Diphosphate in the cytosol. Nucleoside triphosphate pyrophosphorylase (atp) (EC 3.6.1.8), encoded by mazG.
- ADP + Reduced thioredoxin => DADP + H2O + Oxidized thioredoxin in the cytosol. Ribonucleoside-diphosphate reductase (ADP) (EC 1.17.4.1), encoded by trxA or RIdsm_RS10630 or RIdsm_RS12345 or RIdsm_RS16315.
- ATP + DAMP <=> ADP + DADP in the cytosol. Deoxyadenylate kinase (EC 2.7.4.3), encoded by RIdsm_RS25835 or RIdsm_RS19165.
- ATP + DADP <=> ADP + DATP in the cytosol. Nucleoside-diphosphate kinase (ATP:dADP) (EC 2.7.4.6), encoded by ndk or RIdsm_RS19165.
- DATP + H+ + H2O => DITP + Ammonium in the cytosol. DATP amine hydrolysis (spontaneous), spontaneous (no gene).
- DITP + H2O => DIMP + H+ + Diphosphate in the cytosol. Nucleoside triphosphate pyrophosphorylase (ditp) (EC 3.6.1.66), encoded by rdgB.
- DIMP + H2O => Deoxyinosine + Phosphate in the cytosol. 5'-nucleotidase (dIMP), encoded by surE.
- DATP + H2O => DAMP + H+ + Diphosphate in the cytosol. Nucleoside triphosphate pyrophosphorylase (datp) (EC 3.6.1.19), encoded by mazG.
- DAMP + H2O => Deoxyadenosine + Phosphate in the cytosol. 5'-nucleotidase (dAMP) (EC 3.1.3.89), encoded by surE or WP_082647428.1.
- GDP + Reduced thioredoxin => DGDP + H2O + Oxidized thioredoxin in the cytosol. Ribonucleoside-diphosphate reductase (GDP) (EC 1.17.4.1), encoded by trxA or RIdsm_RS10630 or RIdsm_RS12345 or RIdsm_RS16315.
- ATP + DGMP <=> ADP + DGDP in the cytosol. Deoxyguanylate kinase (dGMP:ATP) (EC 2.7.4.8), encoded by gmk.
- ATP + DGDP <=> ADP + DGTP in the cytosol. Nucleoside-diphosphate kinase (ATP:dGDP) (EC 2.7.4.6), encoded by ndk or RIdsm_RS19165.
- DGTP + H2O => DGMP + H+ + Diphosphate in the cytosol. Nucleoside triphosphate pyrophosphorylase (dgtp) (EC 3.6.1.19), encoded by mutT or mazG or RIdsm_RS22370.
- DGMP + H2O => Deoxyguanosine + Phosphate in the cytosol. 5'-nucleotidase (dGMP) (EC 3.1.3.89), encoded by surE or WP_082647428.1.
- DGTP + H2O => Deoxyguanosine + Inorganic triphosphate in the cytosol. Nucleoside triphosphate tripolyhydrolase (EC 3.1.5.1), encoded by RIdsm_RS15065.
- Reduced thioredoxin + UDP => DUDP + H2O + Oxidized thioredoxin in the cytosol. Ribonucleoside-diphosphate reductase (UDP) (EC 1.17.4.1), encoded by trxA or RIdsm_RS10630 or RIdsm_RS12345 or RIdsm_RS16315.